Galactose metabolism in Corynebacterium kutscheri

Class: Carbohydrate metabolism. Proteins placed by automatic annotation (unreviewed entries).

Member: UDP-glucose 4-epimerase (EC 5.1.3.2). Genes: UL82_09695 (A0A0F6TEI5)
  UDP-alpha-D-glucose = UDP-alpha-D-galactose [RHEA:22168]
